FoF1-type ATP synthase in Jiella pelagia HL-NP1

Genome GCF_026898155.1 (Alphaproteobacteria); 5 of 12 orthologous groups present.

- AtpD, FoF1-type ATP synthase, beta subunit (COG0055; EC 7.1.2.2): OH818_RS07550 (WP_268882434.1, 479 aa)
  ATP + H2O + 4 H(+)(in) = ADP + phosphate + 5 H(+)(out)
- AtpC, FoF1-type ATP synthase, epsilon subunit (COG0355; EC 7.1.2.2): OH818_RS07560 (WP_268882437.1, 134 aa)
  ATP + H2O + 4 H(+)(in) = ADP + phosphate + 5 H(+)(out)
- AtpB, FoF1-type ATP synthase, membrane subunit a (COG0356; EC 7.1.2.2): OH818_RS11685 (WP_268883131.1, 252 aa)
  ATP + H2O + 4 H(+)(in) = ADP + phosphate + 5 H(+)(out)
- AtpF, FoF1-type ATP synthase, membrane subunit b or b' (COG0711; EC 7.1.2.2): OH818_RS11695 (WP_268883132.1, 200 aa), OH818_RS11700 (WP_268883133.1, 159 aa)
  ATP + H2O + 4 H(+)(in) = ADP + phosphate + 5 H(+)(out)
- AtpZ, FoF1-type ATP synthase AtpZ/Atp1/AtpQ subunit, putative Ca2+/Mg2+ transporter (COG5336; EC 7.1.2.2): OH818_RS11680 (WP_268883130.1, 135 aa)
  ATP + H2O + 4 H(+)(in) = ADP + phosphate + 5 H(+)(out)
Not found in this genome: AtpA (COG0056), AtpG (COG0224), AtpH (COG0712), AtpE (COG0636), AtpI (COG3312), Atp1 (COG5756), AtpR (COG5757)
